Adenosylcobalamin biosynthesis in Qipengyuania soli

Class: Cofactor biosynthesis. Proteins placed by automatic annotation (unreviewed entries).

Sub-pathway: adenosylcobalamin from cob(II)yrinate a,c-diamide
Step 2 of 7: corrinoid adenosyltransferase (EC 2.5.1.17). Genes: IRL76_11855 (A0A7S8F3L5)
  2 cob(II)alamin + reduced [electron-transfer flavoprotein] + 2 ATP = 2 adenosylcob(III)alamin + 2 triphosphate + oxidized [electron-transfer flavoprotein] + 3 H(+) [RHEA:28671]
  2 cob(II)yrinate a,c diamide + reduced [electron-transfer flavoprotein] + 2 ATP = 2 adenosylcob(III)yrinate a,c-diamide + 2 triphosphate + oxidized [electron-transfer flavoprotein] + 3 H(+) [RHEA:11528]
